Threonine biosynthesis in Acidiphilium multivorum AIU301

Genome GCF_000202835.1 (Alphaproteobacteria); 2 of 3 orthologous groups present.

- SrkA, Homoserine kinase (COG2334; EC 2.7.1.39): ACMV_RS08450 (WP_013640133.1, 319 aa)
- ThrC, Threonine synthase (COG0498; EC 4.2.3.1): ACMV_RS09170 (WP_013640217.1, 467 aa)
Not found in this genome: ThrB (COG0083)
